Mannan Metabolism in Streptomyces nodosus ATCC 14899
Subsystem of EMBL GEMs Streptomyces nodosus ATCC 14899, a genome-scale metabolic model of Streptomyces nodosus ATCC 14899. It holds 3 reactions and 1 gene.
The model file names no subsystems; reactions are grouped by the subsystem or pathway that their identifiers have in BiGG, VMH, KEGG or MetaCyc, so a group may be only a fragment of its pathway.

reaction | equation | compartment | EC | gene rule | PMID
MANA3: Mannase | H2O + Mannotetraose -> D-Mannose + Mannotriose (beta-1,4) | cytosol | - | WP_052454374.1 | -
MANA2: Mannase | H2O + Mannotriose (beta-1,4) -> D-Mannose + Mannobiose (beta-1,4) | cytosol | - | WP_052454374.1 | -
MANA1: Mannase | H2O + Mannobiose (beta-1,4) -> 2 D-Mannose | cytosol | - | WP_052454374.1 | -